Solute transport > carrier-mediated transport > MFS superfamily > N-acetylglucosamine transporter (NGT)
Panicum hallii, MapMan bin assignment (PLAZA 5.0)

Identifier: 24.2.2.11
Parent bin: Solute transport > carrier-mediated transport > MFS superfamily

Genes assigned to this bin (2):
- Pahal.7G007500
- Pahal.7G007900
